A KEGG organism pathway
Organism: Methanothrix thermoacetophila (Prokaryotes > Archaea > Methanobacteriota > Methanothrix)
Genes are placed on KEGG's reference pathway by orthology. The organism may not use every step.

[Genes]
  Mthe_0028: DNA-directed RNA polymerase, subunit B' [K03044; EC 2.7.7.6]
  Mthe_0027: DNA-directed RNA polymerase, subunit B' [K03045; EC 2.7.7.6]
  Mthe_0029: DNA-directed RNA polymerase, subunit A' [K03041; EC 2.7.7.6]
  Mthe_0030: DNA-directed RNA polymerase, subunit A' [K03042; EC 2.7.7.6]
  Mthe_1621: DNA-directed RNA polymerase, subunit D [K03047; EC 2.7.7.6]
  Mthe_0004: DNA-directed RNA polymerase, subunit L [K03056; EC 2.7.7.6]
  Mthe_1321: DNA-directed RNA polymerase, subunit E' [K03049; EC 2.7.7.6]
  Mthe_0994: DNA-directed RNA polymerase, subunit F [K03051; EC 2.7.7.6]
  Mthe_0026: DNA-directed RNA polymerase, subunit H [K03053; EC 2.7.7.6]
  Mthe_0479: DNA-directed RNA polymerase, subunit K [K03055; EC 2.7.7.6]
  Mthe_0480: DNA-directed RNA polymerase, subunit N [K03058; EC 2.7.7.6]
  Mthe_1359: DNA-directed RNA polymerase, subunit P [K03059; EC 2.7.7.6]

Name of this pathway: RNA polymerase - Methanothrix thermoacetophila
KEGG pathway mtp03020
Class: Genetic Information Processing > Transcription
